Organism: Frankliniella occidentalis. Proteins placed by automatic annotation (unreviewed entries).

Sub-pathway: protoheme from protoporphyrin-IX
Step 1 of 1: protoporphyrin ferrochelatase (EC 4.98.1.1). Genes: LOC113211879 (A0A6J1SZC7)
  heme b + 2 H(+) = protoporphyrin IX + Fe(2+) [RHEA:22584]

Pathway: protoheme biosynthesis (porphyrin-containing compound metabolism) in Frankliniella occidentalis.
